MapMan bin: Phytohormone action > strigolactone > perception and signal transduction > signal modulator (SMXL)
Species: Marchantia polymorpha
Database: MapMan bin assignment (MapMan store resource 538)
Identifier: 11.9.2.3
Parent bin: Phytohormone action > strigolactone > perception and signal transduction

Genes assigned to this bin (1):
- mapoly0006s0101
